One subsystem of Path2Models BMID000000140952, a genome-scale metabolic model of Desulfotomaculum kuznetsovii (strain DSM 6115 / VKM B-1805 / 17): 11 reactions and 18 genes.
The model assigns no subsystems; reactions are grouped by the KEGG pathway of their KEGG reaction, so a group may be only a fragment of its pathway. Arrows are two-way because the pipeline did not curate directions.

1. O3-acetyl-L-serine:hydrogen-sulfide 2-amino-2-carboxyethyltransferase, EC 2.5.1.47, 2.5.1.49, 2.5.1.65, 4.2.99.8
   acetate + L-cysteine zwitterion ⇌ O-acetyl-L-serine zwitterion + hydrogen sulfide  (intracellular)
   Genes: Desku_0550 or MetaCyc_GHV4_563_MONOMER

2. acetyl-CoA:L-serine O-acetyltransferase, EC 2.3.1.30
   CoA + O-acetyl-L-serine zwitterion ⇌ acetyl-CoA(4-) + L-serine  (intracellular)
   Genes: Desku_3143 or MetaCyc_GHV4_3193_MONOMER

3. hydrogen-sulfide:NADP+ oxidoreductase, EC 1.8.1.2, 1.8.2.2
   3 H2O + 3 NADP(+) + hydrogen sulfide ⇌ 3 H(+) + 3 NADPH + HSO(3)(-)  (intracellular)

4. adenosine 3',5'-bisphosphate,sulfite:oxidized-thioredoxin oxidoreductase (3'-phosphoadenosine-5'-phosphosulfate -forming), EC 1.8.4.8
   H(+) + thioredoxin disulfide + adenosine 3',5'-bisphosphate + HSO(3)(-) ⇌ thioredoxin + 3'-phosphoadenosine-5'-phosphosulfate  (intracellular)
   Genes: Desku_2103 or Desku_3527 or MetaCyc_GHV4_582_MONOMER or MetaCyc_GHV4_2141_MONOMER or MetaCyc_GHV4_3580_MONOMER

5. ATP:adenylylsulfate 3'-phosphotransferase, EC 2.7.1.25
   H(+) + 3'-phosphoadenosine-5'-phosphosulfate + ADP ⇌ adenosine 5'-phosphosulfate + ATP  (intracellular)
   Genes: MetaCyc_GHV4_1100_MONOMER

6. ATP:sulfate adenylyltransferase, EC 2.7.7.4
   H(+) + ATP + sulfate ⇌ diphosphate(3-) + adenosine 5'-phosphosulfate  (intracellular)
   Genes: Desku_1071 or MetaCyc_GHV4_1100_MONOMER

7. AMP,sulfite:acceptor oxidoreductase (adenosine-5'-phosphosulfate-forming), EC 1.8.99.2
   H(+) + AMP + HSO(3)(-) + FAD ⇌ adenosine 5'-phosphosulfate + FADH2  (intracellular)
   Genes: Desku_1073 or Desku_1074 or Desku_1950 or Desku_1951

8. ADP:sulfate adenylyltransferase, EC 2.7.7.5
   H(+) + sulfate + ADP ⇌ adenosine 5'-phosphosulfate + phosphate  (intracellular)
   Genes: Desku_1071

9. Adenylylsulfate sulfohydrolase, EC 3.6.2.1
   H2O + adenosine 5'-phosphosulfate ⇌ 2 H(+) + AMP + sulfate  (intracellular)
   Genes: Desku_1071

10. Trithionate: (acceptor) oxidoreductase, EC 1.8.99.3
   (O(3)S.S.SO(3))(2-) + H2O + 2 H2O + an oxidized electron acceptor ⇌ AH2 + 3 HSO(3)(-)  (intracellular)
   Genes: MetaCyc_GHV4_3544_MONOMER or MetaCyc_GHV4_3545_MONOMER or MetaCyc_GHV4_3546_MONOMER

11. hydrogen-sulfide:acceptor oxidoreductase, EC 1.8.99.1
   3 H2O + hydrogen sulfide + an oxidized electron acceptor ⇌ 6 H(+) + AH2 + HSO(3)(-)  (intracellular)
   Genes: MetaCyc_GHV4_3544_MONOMER

Subsystem: Sulfur metabolism